Protein homeostasis > ubiquitin-proteasome system > membrane-associated protein degradation > ER-associated protein degradation (ERAD) > HRD1 E3 ubiquitin ligase complex > substrate recruitment component OS9
Davidia involucrata, MapMan bin assignment (PLAZA 5.0)

Identifier: 19.2.4.2.1.4
Parent bin: Protein homeostasis > ubiquitin-proteasome system > membrane-associated protein degradation > ER-associated protein degradation (ERAD) > HRD1 E3 ubiquitin ligase complex

Genes assigned to this bin (2):
- Dinv36447
- Dinv41444
